Organism: Colletotrichum sojae. Proteins placed by automatic annotation (unreviewed entries).

Sub-pathway: (R)-mevalonate from acetyl-CoA
Step 3 of 3: hydroxymethylglutaryl-CoA reductase (NADPH) (EC 1.1.1.34). Genes: CSOJ01_14117 (A0A8H6MKB6)
  (R)-mevalonate + 2 NADP(+) + CoA = (3S)-3-hydroxy-3-methylglutaryl-CoA + 2 NADPH + 2 H(+) [RHEA:15989]

Pathway: (R)-mevalonate biosynthesis (metabolic intermediate biosynthesis) in Colletotrichum sojae.
